Pathway: Cysteine and methionine metabolism - Pseudoalteromonas piratica
KEGG pathway pseo00270
Organism: Pseudoalteromonas piratica (Prokaryotes > Bacteria > other Gammaproteobacteria > Pseudoalteromonas)
Projected from a reference pathway through KEGG orthologs, so not all of it need apply to this organism.
Class: Metabolism > Amino acid metabolism

[Methionine biosynthesis, aspartate => homoserine => methionine (module M00017, complete in this genome)]
1) L-Aspartate => 4-Phospho-L-aspartate. ATP + L-Aspartate <=> ADP + 4-Phospho-L-aspartate (R00480, EC 2.7.2.4). Catalysed by aspartate kinase: OM33_11815, OM33_13350; bifunctional aspartokinase / homoserine dehydrogenase 1: thrA (OM33_06670); bifunctional aspartokinase / homoserine dehydrogenase 2: OM33_01465.
2) 4-Phospho-L-aspartate => L-Aspartate 4-semialdehyde. L-Aspartate 4-semialdehyde + Orthophosphate + NADP+ <=> 4-Phospho-L-aspartate + NADPH + H+ (R02291, EC 1.2.1.11). Catalysed by aspartate-semialdehyde dehydrogenase: OM33_13040, OM33_18655.
3) L-Aspartate 4-semialdehyde <=> L-Homoserine. L-Homoserine + NAD+ <=> L-Aspartate 4-semialdehyde + NADH + H+ (R01773, EC 1.1.1.3). Catalysed by bifunctional aspartokinase / homoserine dehydrogenase 1: thrA; bifunctional aspartokinase / homoserine dehydrogenase 2: OM33_01465. Alternatively: L-Homoserine + NADP+ <=> L-Aspartate 4-semialdehyde + NADPH + H+ (R01775, EC 1.1.1.3). Catalysed by bifunctional aspartokinase / homoserine dehydrogenase 1: thrA; bifunctional aspartokinase / homoserine dehydrogenase 2: OM33_01465.
4) L-Homoserine <=> O-Succinyl-L-homoserine. Succinyl-CoA + L-Homoserine <=> CoA + O-Succinyl-L-homoserine (R01777, EC 2.3.1.46). Catalysed by homoserine O-acetyltransferase/O-succinyltransferase: OM33_15540; homoserine O-succinyltransferase/O-acetyltransferase: OM33_00085.
5) O-Succinyl-L-homoserine => L-Cystathionine. O-Succinyl-L-homoserine + L-Cysteine <=> L-Cystathionine + Succinate (R03260, EC 2.5.1.48). Catalysed by cystathionine gamma-synthase: OM33_01470.
6) From the product of step 3: L-Homoserine => O-Phospho-L-homoserine. ATP + L-Homoserine <=> ADP + O-Phospho-L-homoserine (R01771, EC 2.7.1.39). Catalysed by homoserine kinase: OM33_06675.
7) O-Phospho-L-homoserine => L-Cystathionine. Reaction R13363. No gene is listed for this step.
8) L-Cystathionine => L-Homocysteine. L-Cystathionine + H2O <=> L-Homocysteine + Ammonia + Pyruvate (R01286, EC 4.4.1.13). Catalysed by cysteine-S-conjugate beta-lyase: OM33_11625.
9) L-Homocysteine => L-Methionine. 5-Methyltetrahydrofolate + L-Homocysteine <=> Tetrahydrofolate + L-Methionine (R00946, EC 2.1.1.13). Catalysed by 5-methyltetrahydrofolate--homocysteine methyltransferase: OM33_00075. Alternatively: 5-Methyltetrahydropteroyltri-L-glutamate + L-Homocysteine <=> Tetrahydropteroyltri-L-glutamate + L-Methionine (R04405, EC 2.1.1.14). Catalysed by 5-methyltetrahydropteroyltriglutamate--homocysteine methyltransferase: OM33_16825.

[Cysteine biosynthesis, serine => cysteine (module M00021, complete in this genome)]
1) L-Serine <=> O-Acetyl-L-serine. L-Serine + Acetyl-CoA <=> O-Acetyl-L-serine + CoA (R00586, EC 2.3.1.30). Catalysed by serine O-acetyltransferase: cysE (OM33_14715).
2) O-Acetyl-L-serine + Hydrogen sulfide => L-Cysteine. O-Acetyl-L-serine + Hydrogen sulfide <=> L-Cysteine + Acetate (R00897, EC 2.5.1.47). Catalysed by cysteine synthase: OM33_11580.

[Methionine salvage pathway (module M00034, partly present)]
1) L-Methionine => S-Adenosyl-L-methionine. Orthophosphate + Diphosphate + S-Adenosyl-L-methionine <=> ATP + L-Methionine + H2O (R00177, EC 2.5.1.6). Catalysed by S-adenosylmethionine synthetase: OM33_05755, OM33_18200.
2) S-Adenosyl-L-methionine => S-Adenosylmethioninamine. S-Adenosyl-L-methionine + H+ <=> S-Adenosylmethioninamine + CO2 (R00178, EC 4.1.1.50). Catalysed by S-adenosylmethionine decarboxylase: OM33_01355.
3) S-Adenosylmethioninamine => 5'-Methylthioadenosine. S-Adenosylmethioninamine + Putrescine <=> 5'-Methylthioadenosine + Spermidine (R01920, EC 2.5.1.16). Catalysed by spermidine synthase: OM33_02630.
4) 5'-Methylthioadenosine => 5-Methylthio-D-ribose. 5'-Methylthioadenosine + H2O <=> Adenine + 5-Methylthio-D-ribose (R01401, EC 3.2.2.9). Catalysed by adenosylhomocysteine nucleosidase: OM33_13265.
5) 5-Methylthio-D-ribose => S-Methyl-5-thio-D-ribose 1-phosphate. ATP + 5-Methylthio-D-ribose <=> ADP + S-Methyl-5-thio-D-ribose 1-phosphate (R04143, EC 2.7.1.100). Catalysed by 5-methylthioribose kinase: OM33_15830.
- Alternative to steps 4-5: 5'-Methylthioadenosine => S-Methyl-5-thio-D-ribose 1-phosphate. 5'-Methylthioadenosine + Orthophosphate <=> Adenine + S-Methyl-5-thio-D-ribose 1-phosphate (R01402, EC 2.4.2.28). Catalysed by purine-nucleoside/S-methyl-5'-thioadenosine phosphorylase / adenosine deaminase: OM33_07560.
6) S-Methyl-5-thio-D-ribose 1-phosphate <=> S-Methyl-5-thio-D-ribulose 1-phosphate (R04420, EC 5.3.1.23). Catalysed by methylthioribose-1-phosphate isomerase: OM33_15835.
7) S-Methyl-5-thio-D-ribulose 1-phosphate => 2,3-Diketo-5-methylthiopentyl-1-phosphate. S-Methyl-5-thio-D-ribulose 1-phosphate <=> 2,3-Diketo-5-methylthiopentyl-1-phosphate + H2O (R07392, EC 4.2.1.109). Catalysed by methylthioribulose-1-phosphate dehydratase: OM33_15850.
8) 2,3-Diketo-5-methylthiopentyl-1-phosphate => 2-Hydroxy-3-keto-5-methylthiopentenyl-1-phosphate. Reaction R07393. No gene is listed for this step.
9) 2-Hydroxy-3-keto-5-methylthiopentenyl-1-phosphate => 1,2-Dihydroxy-5-(methylthio)pent-1-en-3-one. Reaction R07394. No gene is listed for this step.
- Alternative to steps 8-9: 2,3-Diketo-5-methylthiopentyl-1-phosphate => 1,2-Dihydroxy-5-(methylthio)pent-1-en-3-one. 2,3-Diketo-5-methylthiopentyl-1-phosphate + H2O <=> 1,2-Dihydroxy-5-(methylthio)pent-1-en-3-one + Orthophosphate (R07395, EC 3.1.3.77). Catalysed by enolase-phosphatase E1: OM33_15845.
10) 1,2-Dihydroxy-5-(methylthio)pent-1-en-3-one => 4-Methylthio-2-oxobutanoic acid. 1,2-Dihydroxy-5-(methylthio)pent-1-en-3-one + Oxygen <=> 4-Methylthio-2-oxobutanoic acid + Formate (R07364, EC 1.13.11.54). Catalysed by 1,2-dihydroxy-3-keto-5-methylthiopentene dioxygenase: OM33_15840.
11) 4-Methylthio-2-oxobutanoic acid => L-Methionine. Reaction R07396 or R12507. No gene is listed for this step.

[Further reactions]
- S-Adenosyl-L-homocysteine => S-Ribosyl-L-homocysteine. S-Adenosyl-L-homocysteine + H2O <=> S-Ribosyl-L-homocysteine + Adenine (R00194, EC 3.2.2.9). Catalysed by adenosylhomocysteine nucleosidase: OM33_13265.
- L-Methionine => Methanethiol. L-Methionine + H2O <=> Methanethiol + Ammonia + 2-Oxobutanoate (R00654, EC 4.4.1.11). Catalysed by methionine-gamma-lyase: OM33_12860.
- 1,2-Dihydroxy-5-(methylthio)pent-1-en-3-one => 3-(Methylthio)propanoate. 1,2-Dihydroxy-5-(methylthio)pent-1-en-3-one + Oxygen <=> 3-(Methylthio)propanoate + Formate + CO (R07363, EC 1.13.11.53). Catalysed by 1,2-dihydroxy-3-keto-5-methylthiopentene dioxygenase: OM33_15840.
- L-Homoserine => O-Acetyl-L-homoserine. Acetyl-CoA + L-Homoserine <=> CoA + O-Acetyl-L-homoserine (R01776, EC 2.3.1.31). Catalysed by homoserine O-acetyltransferase/O-succinyltransferase: OM33_15540; homoserine O-succinyltransferase/O-acetyltransferase: OM33_00085.
- O-Acetyl-L-homoserine => L-Homocysteine. O-Acetyl-L-homoserine + Thiosulfate + Thioredoxin + H+ <=> L-Homocysteine + Sulfite + Thioredoxin disulfide + Acetate (R02026). Catalysed by cystathionine gamma-synthase: OM33_01470.
- O-Acetyl-L-homoserine => L-Cystathionine. O-Acetyl-L-homoserine + L-Cysteine <=> L-Cystathionine + Acetate (R03217, EC 2.5.1.48). Catalysed by cystathionine gamma-synthase: OM33_01470.
- O-Succinyl-L-homoserine => 2-Oxobutanoate. O-Succinyl-L-homoserine + H2O <=> 2-Oxobutanoate + Succinate + Ammonia (R00999, EC 2.5.1.48). Catalysed by cystathionine gamma-synthase: OM33_01470.
- 2-Oxobutanoate <=> (S)-2-Aminobutanoate. (S)-2-Aminobutanoate + 2-Oxoglutarate <=> 2-Oxobutanoate + L-Glutamate (R10991, EC 2.6.1.42). Catalysed by branched-chain amino acid aminotransferase: OM33_01720, OM33_18940.
- (S)-2-Aminobutanoate => gamma-L-Glutamyl-L-2-aminobutyrate. ATP + L-Glutamate + (S)-2-Aminobutanoate <=> ADP + Orthophosphate + gamma-L-Glutamyl-L-2-aminobutyrate (R10993, EC 6.3.2.2). Catalysed by glutamate---cysteine ligase: OM33_07575.
- O-Succinyl-L-homoserine => L-Homocysteine. O-Succinyl-L-homoserine + Hydrogen sulfide <=> L-Homocysteine + Succinate (R01288, EC 2.5.1.48). Catalysed by cystathionine gamma-synthase: OM33_01470.
- L-Cysteine <=> Pyruvate. L-Cysteine + H2O <=> Hydrogen sulfide + Pyruvate + Ammonia (R00782, EC 4.4.1.13, 4.4.1.28). Catalysed by cysteine-S-conjugate beta-lyase: OM33_11625; L-cysteine desulfidase: OM33_20465.
- 3-Sulfino-L-alanine => 3-Sulfinylpyruvate. 3-Sulfino-L-alanine + 2-Oxoglutarate <=> 3-Sulfinylpyruvate + L-Glutamate (R02619, EC 2.6.1.1). Catalysed by aspartate aminotransferase: OM33_07655.
- Mercaptopyruvate => Pyruvate. Mercaptopyruvate + Thioredoxin <=> Hydrogen sulfide + Pyruvate + Thioredoxin disulfide (R03105, EC 2.8.1.2). Catalysed by thiosulfate/3-mercaptopyruvate sulfurtransferase: OM33_00820.
- L-Cysteine <=> Mercaptopyruvate. L-Cysteine + 2-Oxoglutarate <=> Mercaptopyruvate + Glutamate (R00896, EC 2.6.1.1). Catalysed by aspartate aminotransferase: OM33_07655.
- L-Cysteate <=> 3-Sulfopyruvate. L-Cysteate + 2-Oxoglutarate <=> 3-Sulfopyruvate + L-Glutamate (R02433, EC 2.6.1.1). Catalysed by aspartate aminotransferase: OM33_07655.
- L-Cysteine <=> D-Cysteine (R00903, EC 5.1.1.10). Catalysed by amino-acid racemase: OM33_21520.
- L-Cystine => Thiocysteine. L-Cystine + H2O <=> Pyruvate + Ammonia + Thiocysteine (R02408, EC 4.4.1.13). Catalysed by cysteine-S-conjugate beta-lyase: OM33_11625.
- L-Serine => Dehydroalanine. L-Serine <=> Dehydroalanine + H2O (R00590, EC 4.3.1.17). Catalysed by L-serine dehydratase: OM33_09310.
- O-Phospho-L-serine <=> 3-Phosphonooxypyruvate. O-Phospho-L-serine + 2-Oxoglutarate <=> 3-Phosphonooxypyruvate + L-Glutamate (R04173, EC 2.6.1.52). Catalysed by phosphoserine aminotransferase: OM33_10620.
- 3-Phosphonooxypyruvate <=> 3-Phospho-D-glycerate. 3-Phospho-D-glycerate + NAD+ <=> 3-Phosphonooxypyruvate + NADH + H+ (R01513, EC 1.1.1.95). Catalysed by D-3-phosphoglycerate dehydrogenase / 2-oxoglutarate reductase: OM33_14605.
- O-Phospho-L-serine => L-Cysteine. O-Phospho-L-serine + Hydrogen sulfide <=> L-Cysteine + Orthophosphate (R07274, EC 2.5.1.47). Catalysed by cysteine synthase: OM33_11580.
- L-Methionine S-oxide => L-Methionine. L-Methionine + Thioredoxin disulfide + H2O <=> L-Methionine S-oxide + Thioredoxin (R02025, EC 1.8.4.14). Catalysed by L-methionine (R)-S-oxide reductase: OM33_11110.
- (2R)-3-Sulfolactate <=> 3-Sulfopyruvate. (2R)-3-Sulfolactate + NAD+ <=> 3-Sulfopyruvate + NADH + H+ (R07136, EC 1.1.1.37). Catalysed by malate dehydrogenase: OM33_13805.

[Modules complete in this genome]
- Cysteine biosynthesis, serine => cysteine (M00021)
- Methionine biosynthesis, aspartate => homoserine => methionine (M00017)
